# snap_masked-scaffold2035-abinit-gene-0.6 targets (part 7 of 7)

Organism: Eragrostis tef
Source: PlantRegMap
Method: promoter scan with the factor's binding motif, no further support

Genes with the motif in their promoter, continued:
maker-scaffold1715-snap-gene-0.13, maker-scaffold203-snap-gene-0.38, maker-scaffold4609-snap-gene-0.57, maker-scaffold6672-augustus-gene-0.28, augustus_masked-scaffold8772-abinit-gene-0.3, snap_masked-scaffold5286-abinit-gene-0.23, maker-scaffold1083-snap-gene-1.48, maker-scaffold4505-augustus-gene-0.29, maker-scaffold4798-snap-gene-1.37, maker-scaffold972-augustus-gene-0.29, maker-scaffold11367-snap-gene-0.51, maker-scaffold3225-snap-gene-0.21, augustus_masked-scaffold4523-abinit-gene-0.12, maker-scaffold2991-snap-gene-0.35, maker-scaffold2287-augustus-gene-0.8, augustus_masked-scaffold710-abinit-gene-0.8, maker-scaffold10747-augustus-gene-0.19, maker-scaffold560-augustus-gene-0.27, maker-scaffold711-snap-gene-1.17, maker-scaffold1757-augustus-gene-1.49, maker-scaffold5329-augustus-gene-0.40, maker-scaffold1053-snap-gene-0.24, augustus_masked-scaffold2244-abinit-gene-0.7, maker-scaffold2045-augustus-gene-3.45, maker-scaffold3727-snap-gene-1.32,
maker-scaffold1063-snap-gene-0.44, maker-scaffold181-snap-gene-0.27, maker-scaffold2703-snap-gene-1.52, maker-scaffold1743-augustus-gene-1.28, augustus_masked-scaffold2522-abinit-gene-0.1, maker-scaffold4224-snap-gene-1.32, maker-scaffold14415-augustus-gene-0.12, maker-scaffold5040-augustus-gene-0.29, maker-scaffold2113-snap-gene-0.47, maker-scaffold2572-snap-gene-0.36, maker-scaffold1753-augustus-gene-1.21, maker-scaffold4809-snap-gene-0.15, maker-scaffold4687-augustus-gene-0.34, snap_masked-scaffold1137-abinit-gene-1.10, maker-scaffold1532-snap-gene-0.26, maker-scaffold1814-snap-gene-0.51, maker-scaffold2868-augustus-gene-1.47, maker-scaffold1325-augustus-gene-0.28, maker-scaffold1490-augustus-gene-1.39, maker-scaffold3648-snap-gene-2.20, maker-scaffold7413-augustus-gene-0.31, maker-scaffold11185-augustus-gene-0.22, maker-scaffold2404-snap-gene-0.41, maker-scaffold1931-snap-gene-0.42, maker-scaffold3099-augustus-gene-0.31,
maker-scaffold1156-augustus-gene-0.36, maker-scaffold389-augustus-gene-1.40, snap_masked-scaffold8862-abinit-gene-0.30, maker-scaffold4952-snap-gene-0.47, maker-scaffold11-snap-gene-1.37, maker-scaffold2509-snap-gene-1.43, snap_masked-scaffold738-abinit-gene-3.21, maker-scaffold4332-augustus-gene-0.38, maker-scaffold2236-augustus-gene-2.17, maker-scaffold1856-snap-gene-0.21, maker-scaffold1464-augustus-gene-0.46, snap_masked-scaffold1098-abinit-gene-1.29, snap_masked-scaffold1309-abinit-gene-1.20, maker-scaffold4686-augustus-gene-0.26, maker-scaffold5985-snap-gene-0.37, maker-scaffold458-snap-gene-1.54, maker-scaffold5275-augustus-gene-0.31, maker-scaffold6915-snap-gene-0.45, maker-scaffold5290-snap-gene-0.33, maker-scaffold2455-augustus-gene-0.11, maker-scaffold9718-snap-gene-0.19, maker-scaffold15035-augustus-gene-0.6, maker-scaffold5440-augustus-gene-0.26, augustus_masked-scaffold3866-abinit-gene-0.3, maker-scaffold3598-snap-gene-0.40,
maker-scaffold1433-augustus-gene-1.50, maker-scaffold2252-augustus-gene-0.51, maker-scaffold2074-snap-gene-2.52, snap_masked-scaffold4486-abinit-gene-0.16, maker-scaffold5298-augustus-gene-0.29, maker-scaffold1319-snap-gene-1.21, maker-scaffold3215-snap-gene-0.34, snap_masked-scaffold5088-abinit-gene-0.1, augustus_masked-scaffold816-abinit-gene-1.4, maker-scaffold15819-snap-gene-0.13, maker-scaffold6556-augustus-gene-0.23, maker-scaffold6153-augustus-gene-0.41, maker-scaffold5437-augustus-gene-0.22, maker-scaffold3714-augustus-gene-1.27, maker-scaffold2042-snap-gene-2.42, maker-scaffold2378-snap-gene-0.22, maker-scaffold1433-snap-gene-3.34, snap_masked-scaffold6271-abinit-gene-0.21, snap_masked-scaffold7631-abinit-gene-1.23, maker-scaffold4621-augustus-gene-1.16, maker-scaffold3070-augustus-gene-0.22, maker-scaffold3123-augustus-gene-1.31, maker-scaffold4685-augustus-gene-0.36, maker-scaffold630-snap-gene-3.44, maker-scaffold10873-augustus-gene-0.14,
maker-scaffold2466-augustus-gene-0.27, augustus_masked-scaffold5218-abinit-gene-0.6, maker-scaffold3646-snap-gene-0.26, maker-scaffold2045-augustus-gene-2.44, augustus_masked-scaffold362-abinit-gene-1.9, maker-scaffold5353-augustus-gene-0.31, maker-scaffold1994-augustus-gene-0.33, maker-scaffold4519-snap-gene-0.36, maker-scaffold1282-augustus-gene-0.24, maker-scaffold2421-snap-gene-0.34, maker-scaffold1300-augustus-gene-3.40, maker-scaffold12409-snap-gene-0.24, maker-scaffold82-snap-gene-1.28, snap_masked-scaffold3280-abinit-gene-2.19, maker-scaffold721-augustus-gene-0.29, maker-scaffold1001-snap-gene-1.11, maker-scaffold1761-augustus-gene-0.25, maker-scaffold6472-augustus-gene-2.10, maker-scaffold791-snap-gene-0.27, maker-scaffold1961-snap-gene-0.17, snap_masked-scaffold110-abinit-gene-1.12, maker-scaffold1894-snap-gene-0.42, maker-scaffold1137-augustus-gene-0.30, maker-scaffold4546-snap-gene-0.53, augustus_masked-scaffold8604-abinit-gene-0.4,
augustus_masked-scaffold7073-abinit-gene-0.4, maker-scaffold3548-augustus-gene-0.41, maker-scaffold404-snap-gene-4.37, augustus_masked-scaffold5601-abinit-gene-1.7, maker-scaffold8851-augustus-gene-0.14, maker-scaffold3990-snap-gene-0.29, maker-scaffold9975-augustus-gene-0.45, maker-scaffold1020-snap-gene-0.45, maker-scaffold461-snap-gene-0.57, maker-scaffold1677-snap-gene-0.23, maker-scaffold4779-augustus-gene-1.45, maker-scaffold12706-augustus-gene-0.37, maker-scaffold55-augustus-gene-0.17, snap_masked-scaffold2897-abinit-gene-0.18, maker-scaffold5638-augustus-gene-0.33, maker-scaffold732-augustus-gene-0.22, snap_masked-scaffold1110-abinit-gene-0.8, maker-scaffold37-snap-gene-0.45, maker-scaffold4194-snap-gene-4.11, maker-scaffold4911-snap-gene-0.32, maker-scaffold1116-augustus-gene-0.37, maker-scaffold235-augustus-gene-0.40, maker-scaffold4605-snap-gene-1.24, maker-scaffold193-augustus-gene-0.30, maker-scaffold4033-augustus-gene-1.18,
maker-scaffold3807-snap-gene-0.40, maker-scaffold2847-augustus-gene-1.40, maker-scaffold1321-snap-gene-0.10, augustus_masked-scaffold2419-abinit-gene-0.0, maker-scaffold854-augustus-gene-0.35, maker-scaffold2229-augustus-gene-1.30, maker-scaffold127-augustus-gene-0.19, maker-scaffold7842-snap-gene-1.45, augustus_masked-scaffold19011-abinit-gene-0.0, maker-scaffold767-snap-gene-0.39, snap_masked-scaffold10177-abinit-gene-0.10, maker-scaffold15752-snap-gene-0.14, maker-scaffold1113-snap-gene-0.35, augustus_masked-scaffold3487-abinit-gene-0.10, maker-scaffold5732-snap-gene-0.16, maker-scaffold4165-snap-gene-0.35, augustus_masked-scaffold4117-abinit-gene-1.0, maker-scaffold7587-augustus-gene-1.22, maker-scaffold926-augustus-gene-1.12, maker-scaffold7968-augustus-gene-1.34, maker-scaffold21-augustus-gene-2.32, maker-scaffold5530-snap-gene-0.39, maker-scaffold16564-augustus-gene-0.15, maker-scaffold1994-snap-gene-0.44, maker-scaffold3560-augustus-gene-1.33,
maker-scaffold7511-augustus-gene-0.5, maker-scaffold3050-snap-gene-0.30, maker-scaffold7463-snap-gene-0.24, maker-scaffold10769-snap-gene-0.26, maker-scaffold48-augustus-gene-3.43, maker-scaffold4163-augustus-gene-0.29, maker-scaffold2578-snap-gene-1.32, maker-scaffold1314-snap-gene-2.48, maker-scaffold3965-snap-gene-0.24, maker-scaffold344-snap-gene-1.42, maker-scaffold2290-snap-gene-1.25, maker-scaffold7330-augustus-gene-0.3, maker-scaffold4301-augustus-gene-0.39, maker-scaffold1639-augustus-gene-0.22, maker-scaffold7863-snap-gene-0.20, maker-scaffold4566-augustus-gene-1.32, maker-scaffold34-augustus-gene-0.20, maker-scaffold5609-augustus-gene-0.34, maker-scaffold48-augustus-gene-4.18, maker-scaffold1419-snap-gene-0.37, maker-scaffold602-augustus-gene-0.37, augustus_masked-scaffold1071-abinit-gene-0.0, snap_masked-scaffold7398-abinit-gene-0.22, snap_masked-scaffold3553-abinit-gene-0.8, maker-scaffold3560-augustus-gene-2.34,
augustus_masked-scaffold4432-abinit-gene-0.2, maker-scaffold4296-augustus-gene-0.25, maker-scaffold4820-augustus-gene-0.4, maker-scaffold5890-augustus-gene-0.4, augustus_masked-scaffold3453-abinit-gene-0.9, maker-scaffold1906-augustus-gene-1.41, snap_masked-scaffold7545-abinit-gene-0.22, augustus_masked-scaffold3634-abinit-gene-0.13, maker-scaffold4895-augustus-gene-0.34, maker-scaffold13385-snap-gene-0.13, maker-scaffold1543-snap-gene-0.49, maker-scaffold12706-snap-gene-0.56, snap_masked-scaffold1497-abinit-gene-1.7, maker-scaffold8934-snap-gene-1.39, maker-scaffold3202-snap-gene-0.10, snap_masked-scaffold3591-abinit-gene-0.29, maker-scaffold6523-augustus-gene-1.11, maker-scaffold6162-snap-gene-0.34, augustus_masked-scaffold3035-abinit-gene-0.1, maker-scaffold2466-snap-gene-1.44, maker-scaffold1051-augustus-gene-0.53, maker-scaffold9483-snap-gene-0.34, maker-scaffold3990-augustus-gene-0.25, maker-scaffold1639-snap-gene-1.23, snap_masked-scaffold4640-abinit-gene-0.18,
maker-scaffold6512-snap-gene-1.20, maker-scaffold1687-snap-gene-2.16, maker-scaffold5373-augustus-gene-1.30, maker-scaffold1007-augustus-gene-0.43, maker-scaffold1361-snap-gene-2.30, augustus_masked-scaffold5062-abinit-gene-2.10, maker-scaffold4599-snap-gene-0.60, maker-scaffold3495-snap-gene-0.47, maker-scaffold1798-snap-gene-0.55, maker-scaffold1186-augustus-gene-1.24, maker-scaffold3838-augustus-gene-2.29, maker-scaffold7756-snap-gene-0.24, maker-scaffold118-augustus-gene-0.25, maker-scaffold593-augustus-gene-0.19, maker-scaffold699-snap-gene-2.36, maker-scaffold609-snap-gene-0.30, maker-scaffold7631-augustus-gene-0.32, snap_masked-scaffold313-abinit-gene-0.20, maker-scaffold2092-augustus-gene-1.21, snap_masked-scaffold2532-abinit-gene-1.13, maker-scaffold2788-augustus-gene-1.40, maker-scaffold2261-augustus-gene-0.33, maker-scaffold10347-snap-gene-1.25, augustus_masked-scaffold10002-abinit-gene-0.2, maker-scaffold4156-snap-gene-0.46,
maker-scaffold9069-augustus-gene-0.22, maker-scaffold450-snap-gene-1.26, maker-scaffold2319-snap-gene-0.38, augustus_masked-scaffold679-abinit-gene-0.2, maker-scaffold5368-snap-gene-0.32, snap_masked-scaffold4380-abinit-gene-2.15, maker-scaffold373-snap-gene-1.58, maker-scaffold8837-snap-gene-0.50, maker-scaffold6447-augustus-gene-1.11, snap_masked-scaffold942-abinit-gene-2.16, snap_masked-scaffold4168-abinit-gene-1.14, maker-scaffold493-augustus-gene-2.16, maker-scaffold4194-augustus-gene-2.33, maker-scaffold5876-snap-gene-1.17, maker-scaffold3039-snap-gene-0.32, maker-scaffold2640-snap-gene-1.47, maker-scaffold4829-augustus-gene-0.45, maker-scaffold4653-snap-gene-0.12, maker-scaffold72-snap-gene-1.35, maker-scaffold2551-snap-gene-0.35, maker-scaffold2788-augustus-gene-0.32, maker-scaffold18-snap-gene-0.27, snap_masked-scaffold2546-abinit-gene-0.8, maker-scaffold3908-augustus-gene-1.35, maker-scaffold9437-augustus-gene-0.19,
maker-scaffold2421-snap-gene-1.21, maker-scaffold287-snap-gene-0.45, maker-scaffold7349-augustus-gene-0.31, snap_masked-scaffold5513-abinit-gene-1.15, maker-scaffold2871-augustus-gene-3.27, maker-scaffold22187-augustus-gene-0.5, maker-scaffold9750-snap-gene-0.49, maker-scaffold3482-snap-gene-0.43, maker-scaffold5061-snap-gene-0.29, augustus_masked-scaffold2984-abinit-gene-0.4, maker-scaffold525-augustus-gene-2.27, maker-scaffold326-snap-gene-1.62, maker-scaffold6772-augustus-gene-0.11, maker-scaffold791-snap-gene-0.26, maker-scaffold3522-snap-gene-0.26, snap_masked-scaffold955-abinit-gene-2.41, maker-scaffold4723-snap-gene-1.53, maker-scaffold2307-augustus-gene-1.40, maker-scaffold5458-augustus-gene-1.36, snap_masked-scaffold3392-abinit-gene-0.26, maker-scaffold53-augustus-gene-1.16, maker-scaffold1867-snap-gene-0.47, maker-scaffold627-snap-gene-0.40, augustus_masked-scaffold386-abinit-gene-0.2, maker-scaffold2383-snap-gene-2.21,
snap_masked-scaffold3206-abinit-gene-1.15, maker-scaffold6605-augustus-gene-0.26, maker-scaffold10996-snap-gene-0.42, maker-scaffold4413-augustus-gene-0.2, maker-scaffold5089-snap-gene-0.40, maker-scaffold2125-augustus-gene-0.8, maker-scaffold561-augustus-gene-1.52, maker-scaffold1300-augustus-gene-2.42, maker-scaffold2500-snap-gene-0.38, maker-scaffold2264-augustus-gene-0.37, maker-scaffold2042-augustus-gene-0.36, snap_masked-scaffold605-abinit-gene-0.18, augustus_masked-scaffold8123-abinit-gene-0.10, maker-scaffold1570-snap-gene-0.37, snap_masked-scaffold1052-abinit-gene-1.23, maker-scaffold14755-augustus-gene-0.20, maker-scaffold1632-snap-gene-0.42, maker-scaffold5695-augustus-gene-0.37, maker-scaffold4337-augustus-gene-0.35, snap_masked-scaffold7557-abinit-gene-0.7, snap_masked-scaffold3250-abinit-gene-1.8, maker-scaffold4230-snap-gene-1.34, maker-scaffold839-augustus-gene-1.38, maker-scaffold9047-snap-gene-0.13, maker-scaffold7689-augustus-gene-0.48,
maker-scaffold4739-augustus-gene-0.24, maker-scaffold10611-snap-gene-1.13, maker-scaffold5854-augustus-gene-0.37, snap_masked-scaffold2891-abinit-gene-0.11, maker-scaffold4982-snap-gene-0.55, snap_masked-scaffold4103-abinit-gene-1.8, maker-scaffold1898-augustus-gene-0.40, maker-scaffold1433-augustus-gene-0.21, maker-scaffold5899-augustus-gene-0.11, snap_masked-scaffold4610-abinit-gene-0.34, maker-scaffold7349-snap-gene-0.34, snap_masked-scaffold1946-abinit-gene-0.26, maker-scaffold4604-snap-gene-1.31, snap_masked-scaffold7369-abinit-gene-0.18, maker-scaffold2066-augustus-gene-1.17, maker-scaffold8988-augustus-gene-0.24, maker-scaffold6703-snap-gene-0.9, snap_masked-scaffold1265-abinit-gene-0.30, maker-scaffold10560-augustus-gene-0.28, maker-scaffold105-augustus-gene-3.49, maker-scaffold3234-snap-gene-0.59, augustus_masked-scaffold1346-abinit-gene-2.6, maker-scaffold1687-snap-gene-0.23, snap_masked-scaffold18260-abinit-gene-0.3, maker-scaffold5350-augustus-gene-0.48,
maker-scaffold982-snap-gene-0.44, maker-scaffold3839-augustus-gene-2.21, maker-scaffold2244-augustus-gene-1.51, maker-scaffold11768-snap-gene-0.9, maker-scaffold214-augustus-gene-0.31, maker-scaffold3427-augustus-gene-0.18, maker-scaffold281-augustus-gene-1.14, maker-scaffold11565-snap-gene-0.20, maker-scaffold3379-snap-gene-1.13, maker-scaffold2958-augustus-gene-0.19, maker-scaffold5803-snap-gene-0.43, maker-scaffold9094-augustus-gene-0.7, augustus_masked-scaffold304-abinit-gene-3.3, maker-scaffold552-augustus-gene-0.36, maker-scaffold110-augustus-gene-0.20, maker-scaffold10041-augustus-gene-0.19, snap_masked-scaffold13769-abinit-gene-0.3, maker-scaffold1300-snap-gene-1.59, maker-scaffold7284-augustus-gene-1.23, maker-scaffold3665-snap-gene-0.31, maker-scaffold4662-snap-gene-1.39, maker-scaffold3590-snap-gene-0.37, maker-C8338775-augustus-gene-0.1, maker-scaffold5089-snap-gene-0.42, maker-scaffold7216-augustus-gene-0.32,
maker-scaffold4729-snap-gene-0.23, maker-scaffold1044-augustus-gene-1.37, snap_masked-scaffold7272-abinit-gene-0.7, maker-scaffold15847-snap-gene-0.31, maker-scaffold210-snap-gene-1.19, maker-scaffold4318-snap-gene-1.38, maker-scaffold8886-snap-gene-0.24, maker-scaffold9699-snap-gene-0.20, maker-scaffold306-augustus-gene-1.44, maker-scaffold12706-snap-gene-0.51, maker-scaffold5931-augustus-gene-0.28, maker-scaffold7631-augustus-gene-1.31, maker-scaffold3761-augustus-gene-0.41, maker-scaffold5965-augustus-gene-0.12, maker-scaffold12838-snap-gene-0.9, maker-scaffold6334-snap-gene-0.20, maker-scaffold4339-snap-gene-0.44, maker-scaffold449-snap-gene-0.41, augustus_masked-scaffold8873-abinit-gene-0.10, maker-scaffold5855-snap-gene-0.29, maker-scaffold8793-snap-gene-0.32, snap_masked-scaffold5446-abinit-gene-0.18, maker-scaffold2475-augustus-gene-0.28, snap_masked-scaffold1145-abinit-gene-0.12, maker-scaffold682-snap-gene-0.46,
maker-scaffold5193-snap-gene-0.48, maker-scaffold2572-snap-gene-1.32, snap_masked-scaffold5322-abinit-gene-2.3, maker-scaffold2118-augustus-gene-0.24, maker-scaffold4944-augustus-gene-2.28, maker-scaffold6587-snap-gene-0.14, maker-scaffold553-augustus-gene-2.42, maker-scaffold7591-augustus-gene-1.34, maker-scaffold1455-snap-gene-0.28, maker-scaffold2778-snap-gene-0.38, maker-scaffold7388-augustus-gene-0.59, maker-scaffold3729-augustus-gene-0.28, maker-scaffold2118-augustus-gene-1.28, augustus_masked-scaffold3816-abinit-gene-0.5, maker-scaffold1850-snap-gene-1.47, maker-scaffold5856-snap-gene-0.55, maker-scaffold397-augustus-gene-0.36, maker-scaffold1326-snap-gene-0.37, maker-scaffold2176-snap-gene-1.49, maker-scaffold1587-snap-gene-0.31, maker-scaffold7922-augustus-gene-0.38, maker-scaffold3858-snap-gene-0.45, snap_masked-scaffold1064-abinit-gene-1.28, maker-scaffold6192-augustus-gene-2.26, maker-scaffold2840-snap-gene-1.56,
snap_masked-scaffold433-abinit-gene-2.42, maker-scaffold8756-snap-gene-0.17, snap_masked-scaffold9125-abinit-gene-0.8, maker-scaffold977-snap-gene-0.36, maker-scaffold2890-snap-gene-1.45, maker-scaffold5373-augustus-gene-1.37, maker-scaffold37-augustus-gene-0.30, snap_masked-scaffold6518-abinit-gene-0.20, maker-scaffold6857-augustus-gene-0.29, maker-scaffold4142-augustus-gene-0.21, maker-scaffold525-augustus-gene-1.30, maker-C8461915-snap-gene-0.2, maker-scaffold1682-augustus-gene-0.20, maker-scaffold110-snap-gene-1.36, maker-scaffold1501-snap-gene-0.15, maker-scaffold1994-snap-gene-0.37, maker-scaffold7833-augustus-gene-0.26, augustus_masked-scaffold4247-abinit-gene-0.11, maker-scaffold2703-augustus-gene-1.46, maker-scaffold3695-snap-gene-1.9, maker-scaffold1960-snap-gene-1.31, maker-scaffold973-snap-gene-0.33, maker-scaffold6947-snap-gene-1.8, maker-scaffold1180-snap-gene-1.15, maker-scaffold4032-snap-gene-0.24,
maker-scaffold1813-augustus-gene-2.30, augustus_masked-scaffold11836-abinit-gene-0.3, maker-scaffold5768-augustus-gene-1.29, maker-scaffold1969-augustus-gene-0.19, maker-scaffold2559-augustus-gene-1.39, maker-scaffold4607-augustus-gene-0.7, snap_masked-C8373561-abinit-gene-0.1, maker-scaffold8460-snap-gene-0.25, maker-scaffold6243-augustus-gene-0.36, maker-scaffold2037-snap-gene-0.41, maker-scaffold304-augustus-gene-3.31, augustus_masked-scaffold7924-abinit-gene-0.7, maker-scaffold1795-snap-gene-1.47, augustus_masked-scaffold7017-abinit-gene-0.2, snap_masked-scaffold225-abinit-gene-0.31, augustus_masked-scaffold1281-abinit-gene-2.12, snap_masked-scaffold6775-abinit-gene-0.36, maker-scaffold9015-augustus-gene-0.30, maker-scaffold2459-augustus-gene-0.32, maker-scaffold4399-snap-gene-0.33, maker-scaffold51-snap-gene-4.16, maker-scaffold7069-snap-gene-0.35, maker-scaffold1770-snap-gene-2.28, augustus_masked-scaffold5749-abinit-gene-1.4, maker-scaffold2777-snap-gene-1.51,
maker-scaffold460-snap-gene-0.36, maker-scaffold5251-augustus-gene-0.10, augustus_masked-scaffold2693-abinit-gene-0.1, snap_masked-scaffold3706-abinit-gene-0.25, snap_masked-scaffold489-abinit-gene-1.46, maker-scaffold7152-snap-gene-0.15, maker-scaffold8466-snap-gene-0.52, snap_masked-C8386517-abinit-gene-0.1, maker-scaffold4893-snap-gene-0.43, maker-scaffold8753-snap-gene-0.36, maker-scaffold7591-snap-gene-1.55, maker-scaffold2261-augustus-gene-2.14, snap_masked-scaffold8940-abinit-gene-0.6, maker-scaffold1147-augustus-gene-0.22, maker-scaffold6292-snap-gene-0.28, maker-scaffold8250-augustus-gene-0.17, maker-scaffold1361-snap-gene-1.55, maker-scaffold2025-augustus-gene-0.29, maker-scaffold3250-augustus-gene-1.23, maker-scaffold4573-snap-gene-0.27, maker-scaffold5477-augustus-gene-1.5, maker-scaffold3829-snap-gene-1.60, maker-scaffold3633-augustus-gene-0.11, maker-scaffold73-snap-gene-0.42, maker-scaffold8454-augustus-gene-0.13,
maker-scaffold1389-augustus-gene-0.36, snap_masked-scaffold1028-abinit-gene-2.17, maker-scaffold6407-augustus-gene-0.24, maker-scaffold2694-snap-gene-0.38, maker-scaffold4627-snap-gene-0.40, snap_masked-scaffold13848-abinit-gene-0.8, maker-scaffold803-augustus-gene-0.33, maker-scaffold292-snap-gene-0.46, maker-scaffold4663-snap-gene-1.17, maker-scaffold1641-snap-gene-0.42, maker-scaffold4647-snap-gene-1.51, maker-scaffold1617-snap-gene-1.6, maker-scaffold4637-augustus-gene-1.25, maker-scaffold3420-augustus-gene-0.36, maker-scaffold1301-augustus-gene-1.23, maker-scaffold2670-snap-gene-1.28, maker-scaffold2452-augustus-gene-1.45, maker-scaffold1156-augustus-gene-1.33, maker-scaffold1372-augustus-gene-2.6, maker-scaffold3337-augustus-gene-0.31, maker-scaffold9006-augustus-gene-0.24, snap_masked-scaffold7651-abinit-gene-0.1, maker-scaffold1384-augustus-gene-0.21, maker-scaffold7786-augustus-gene-1.20, maker-scaffold2-snap-gene-2.38,
maker-scaffold3892-snap-gene-0.6, snap_masked-scaffold6146-abinit-gene-0.14, maker-scaffold4759-augustus-gene-0.7, maker-scaffold1285-snap-gene-0.34, maker-scaffold180-augustus-gene-0.29, maker-scaffold99-augustus-gene-2.34, snap_masked-scaffold3406-abinit-gene-0.12, maker-scaffold258-augustus-gene-0.40, maker-scaffold11840-augustus-gene-0.18, maker-scaffold3061-snap-gene-0.45, maker-scaffold2145-snap-gene-0.21, maker-scaffold3119-augustus-gene-0.25, augustus_masked-scaffold11828-abinit-gene-0.3, maker-scaffold2559-snap-gene-1.50, maker-scaffold456-snap-gene-0.44, snap_masked-scaffold9780-abinit-gene-0.10, snap_masked-scaffold3179-abinit-gene-0.13, maker-scaffold5861-augustus-gene-1.23, maker-scaffold750-snap-gene-1.46, maker-scaffold15065-augustus-gene-0.12, maker-scaffold2662-augustus-gene-1.36, snap_masked-scaffold907-abinit-gene-1.21, maker-scaffold2964-snap-gene-0.32, maker-scaffold4380-augustus-gene-0.31, maker-scaffold2098-snap-gene-0.35,
maker-scaffold110-snap-gene-0.25, maker-scaffold7646-snap-gene-0.23, maker-scaffold3564-augustus-gene-0.30, maker-scaffold1116-snap-gene-0.50, maker-scaffold3140-augustus-gene-1.52, maker-scaffold5653-augustus-gene-0.21, snap_masked-scaffold4919-abinit-gene-0.30, snap_masked-scaffold12369-abinit-gene-0.21, maker-scaffold226-snap-gene-0.44, maker-scaffold357-snap-gene-0.49, maker-scaffold5009-augustus-gene-0.37, maker-scaffold135-snap-gene-1.49, maker-scaffold6739-snap-gene-0.14, maker-scaffold3641-snap-gene-0.23, maker-scaffold2003-augustus-gene-2.35, augustus_masked-C8470759-abinit-gene-0.0, maker-scaffold7192-augustus-gene-0.40, maker-scaffold7158-augustus-gene-0.45, maker-scaffold1314-snap-gene-4.57, maker-scaffold988-augustus-gene-0.38, maker-scaffold2466-snap-gene-0.33, maker-scaffold14142-snap-gene-0.34, maker-scaffold686-augustus-gene-0.43, maker-scaffold3480-augustus-gene-0.28, maker-scaffold4871-augustus-gene-0.29,
maker-scaffold2300-snap-gene-0.56, snap_masked-scaffold1305-abinit-gene-0.29, snap_masked-scaffold4519-abinit-gene-1.21, augustus_masked-scaffold5565-abinit-gene-0.9, maker-scaffold9678-snap-gene-0.18, maker-scaffold3141-augustus-gene-1.20, maker-scaffold2964-augustus-gene-0.28, maker-scaffold954-augustus-gene-0.45, maker-scaffold2138-augustus-gene-0.26, maker-scaffold504-snap-gene-3.19, snap_masked-scaffold1698-abinit-gene-0.28, maker-scaffold5240-augustus-gene-1.33, maker-scaffold2738-augustus-gene-0.40, maker-scaffold11820-augustus-gene-0.2, maker-scaffold1069-snap-gene-1.37, augustus_masked-scaffold3949-abinit-gene-0.6, maker-scaffold6260-snap-gene-0.11, augustus_masked-scaffold2055-abinit-gene-0.10, maker-scaffold1533-snap-gene-0.23, maker-scaffold5675-snap-gene-0.39, maker-scaffold4172-augustus-gene-0.31, augustus_masked-scaffold1101-abinit-gene-0.1, augustus_masked-scaffold1309-abinit-gene-2.10, maker-scaffold2895-snap-gene-0.31, maker-scaffold3453-snap-gene-0.40,
maker-scaffold827-snap-gene-0.45, maker-scaffold502-augustus-gene-0.32, maker-scaffold247-snap-gene-0.29, augustus_masked-scaffold2649-abinit-gene-0.4, maker-scaffold1402-augustus-gene-0.39, maker-scaffold399-augustus-gene-0.34, maker-scaffold6740-snap-gene-0.35, maker-scaffold5629-snap-gene-0.11, maker-scaffold10818-snap-gene-0.37, maker-scaffold489-snap-gene-1.59, maker-scaffold7075-snap-gene-0.33, maker-scaffold4945-snap-gene-0.58, maker-scaffold105-augustus-gene-3.50, snap_masked-scaffold8564-abinit-gene-0.34, augustus_masked-scaffold3724-abinit-gene-0.8, maker-scaffold10720-snap-gene-0.34, maker-scaffold8589-augustus-gene-1.16, maker-scaffold7039-snap-gene-0.36, maker-scaffold2923-snap-gene-0.34, maker-scaffold3198-snap-gene-0.19, maker-scaffold313-augustus-gene-1.23, maker-scaffold6915-augustus-gene-0.32, augustus_masked-scaffold354-abinit-gene-0.2, snap_masked-scaffold304-abinit-gene-3.21, snap_masked-scaffold3678-abinit-gene-0.13,
maker-scaffold811-augustus-gene-0.31, maker-scaffold5472-snap-gene-0.39, maker-scaffold2071-augustus-gene-1.34, maker-scaffold434-augustus-gene-2.15, maker-scaffold3778-snap-gene-1.49, snap_masked-scaffold8360-abinit-gene-0.20, maker-scaffold738-snap-gene-1.46, maker-scaffold9365-snap-gene-0.45
